KBase model GCF_000025325.1: Nitrogen metabolism
Organism: Haloterrigena turkmenica DSM 5511
5 reactions and 8 genes.
The model file names no subsystems; reactions are grouped by the subsystem or pathway that their identifiers have in BiGG, VMH, KEGG or MetaCyc, so a group may be only a fragment of its pathway.

reaction | equation | compartment | EC | gene rule | PMID
nitric-oxide:oxidized azurin oxidoreductase | H2O + NO + Oxidized azurin ⇌ 2 H+ + Nitrite + Reduced azurin | cytosol | 1.7.2.1 | nirK [HTUR_RS15240] | -
ammonium-hydroxide:NADP+ oxidoreductase | 3 NADH + 5 H+ + Nitrite → 2 H2O + 3 NAD + NH3 | cytosol | 1.6.6.-, 1.7.1.15, 1.7.1.4 | HTUR_RS16270 or nasA [HTUR_RS00835] | -
Ammonia:ferredoxin oxidoreductase | 2 H2O + NH3 + 6 Oxidizedferredoxin ⇌ 8 H+ + Nitrite + 6 Reducedferredoxin | cytosol | 1.7.7.1 | HTUR_RS00860 and HTUR_RS15015 and HTUR_RS01175 and HTUR_RS14105 | -
Nitrite reductase (NAD(P)H) | 3 NADPH + 5 H+ + Nitrite → 2 H2O + 3 NADP + NH3 | cytosol | 1.7.1.4 | HTUR_RS16270 | -
carbonate hydro-lyase (carbon-dioxide-forming) | H+ + H2CO3 ⇌ H2O + CO2 | cytosol | 4.2.1.1 | HTUR_RS01445 | -

Genes: HTUR_RS16270, nasA, nirK, HTUR_RS01445, HTUR_RS00860, HTUR_RS15015, HTUR_RS01175, HTUR_RS14105